EMBL GEMs Actinomadura meyerae DSM 44715: Phosphate and sulfur
Organism: Actinomadura meyerae DSM 44715
7 reactions and 1 gene.
The model file names no subsystems; reactions are grouped by the subsystem or pathway that their identifiers have in BiGG, VMH, KEGG or MetaCyc, so a group may be only a fragment of its pathway.

1. FMN dependent monooxygenase  ethanesulfonate (FDMO1)
   O2 + Ethanesulfonate + Flavin mononucleotide reduced -> Acetaldehyde + FMN + H+ + H2O + Sulfite  (cytosol)
   Genes: WP_089325347.1

2. FmnRD dependent monooxygenase  methanesulfonate (FDMO_1)
   Methanesulfonate + O2 + Flavin mononucleotide reduced -> Formaldehyde + FMN + H+ + H2O + Sulfite  (cytosol)
   Genes: WP_089325347.1

3. FMN dependent monooxygenase  butanesulfonate (FDMO2_1)
   O2 + Butanesulfonate + Flavin mononucleotide reduced -> Butanal + FMN + H+ + H2O + Sulfite  (cytosol)
   Genes: WP_089325347.1

4. FMN dependent monooxygenase  hexanesulfonate (FDMO3_1)
   O2 + Flavin mononucleotide reduced + Hexanesulfonate -> FMN + H+ + H2O + Sulfite + Hexanal  (cytosol)
   Genes: WP_089325347.1

5. FMN dependent monooxygenase  taurine (FDMO4_1)
   O2 + Taurine + Flavin mononucleotide reduced -> FMN + H+ + H2O + Sulfite + Aminoacetaldehyde  (cytosol)
   Genes: WP_089325347.1

6. FMN dependent monooxygenase  sulfoacetate (FDMO5_1)
   O2 + Flavin mononucleotide reduced + Sulfoacetate -> FMN + Glyoxylate + H+ + H2O + Sulfite  (cytosol)
   Genes: WP_089325347.1

7. FMN dependent monooxygenase  isethionate (FDMO6_1)
   O2 + Flavin mononucleotide reduced + Isethionate -> FMN + Glycolaldehyde + H+ + H2O + Sulfite  (cytosol)
   Genes: WP_089325347.1